A KEGG organism pathway
Organism: Thermoleptolyngbya oregonensis (Prokaryotes > Bacteria > Cyanobacteriota > Thermoleptolyngbya)
Derived from the reference map by orthology, which does not show that the pathway is active here.

[Reactions]
* N-Monomethyl-2-aminoethylphosphonate => Phosphonoacetaldehyde. N-Monomethyl-2-aminoethylphosphonate + Oxygen + H2O <=> Phosphonoacetaldehyde + Methylamine + Hydrogen peroxide (R13384, EC 1.5.3.27). Catalysed by 2-(methylaminoethyl)phosphonate oxidase: HNI00_09285.
* 2-Aminoethylphosphonate => Phosphonoacetaldehyde. 2-Aminoethylphosphonate + Oxygen + H2O <=> Phosphonoacetaldehyde + Ammonia + Hydrogen peroxide (R13389, EC 1.5.3.27). Catalysed by 2-(methylaminoethyl)phosphonate oxidase: HNI00_09285.

Name of this pathway: Phosphonate and phosphinate metabolism - Thermoleptolyngbya oregonensis
KEGG pathway tog00440
Class: Metabolism > Metabolism of other amino acids
